2754694.3 (emmamglass/ProbioticsAndWomensHealth): Phenylalanine metabolism
Organism: Chryseobacterium manosquense
17 reactions and 31 genes.
The model file names no subsystems; reactions are grouped by the subsystem or pathway that their identifiers have in BiGG, VMH, KEGG or MetaCyc, so a group may be only a fragment of its pathway.
The model names genes by KEGG entries, such as chrz:CO230_03045. These are probably homologs, not this organism's own genes.

1. Phenylpyruvate Dioxygenase (rxn38314_c), EC 1.13.11.27
   Phenylpyruvate + O2 => 2-Hydroxyphenylacetate + CO2  (cytosol)
   Genes: chrz:CO230_03045

2. 2-hydroxy-6-ketononotrienedioate hydrolase (rxn04604_c), EC 3.7.1.-, 3.7.1.14
   2-Hydroxy-6-ketononatrienedioate + H2O => Oxopent-4-enoate + H+ + Fumarate  (cytosol)
   Genes: fba:FIC_02476 or btf:YBT020_16225

3. 2-Hydroxy-6-Oxonona-2,4-Diene-1,9-Dioate Succinylhydrolase (rxn01895_c), EC 3.7.1.-, 3.7.1.14
   2-Hydroxy-6-oxonona-2,4-diene-1,9-dioate + H2O => Succinate + H+ + Oxopent-4-enoate  (cytosol)
   Genes: fba:FIC_02476 or btf:YBT020_16225

4. Phenylalanine Transaminase (rxn38254_c), EC 2.6.1.1, 2.6.1.5, 2.6.1.57
   L-Glutamate + Phenylpyruvate <=> L-Phenylalanine + 2-Oxoglutarate  (cytosol)
   Genes: ctak:4412677_00511 or fba:FIC_01345 or fba:FIC_02175 or mdv:C5Q96_00430

5. Caffeoyl-CoA O-methyltransferase (rxn33688_c), EC 2.1.1.104
   Caffeoyl-CoA + S-Adenosyl-L-methionine <=> Feruloyl-CoA + S-Adenosyl-homocysteine + H+  (cytosol)
   Genes: cil:EG358_19050

6. 2-oxepin-2(3H)-ylideneacetyl-CoA hydrolyase (rxn16677_c), EC 3.3.2.12, 3.7.1.16
   2-Oxepin-2(3H)-ylideneacetyl-CoA + H2O <=> (5Z)-3,8-dioxooct-5-enoyl-CoA  (cytosol)
   Genes: cgn:OK18_10960 or fba:FIC_01989 or aqd:D1816_21385

7. 3-Oxo-5,6-Dehydrosuberyl-Coa Semialdehyde:Nadp+ Oxidoreductase (rxn16661_c), EC 1.17.1.7, 1.2.1.91
   (5Z)-3,8-dioxooct-5-enoyl-CoA + H2O + NADP <=> (5Z)-7-carboxy-3-oxohept-5-enoyl-CoA + NADPH + 2 H+  (cytosol)
   Genes: cgn:OK18_10960 or fba:FIC_01989 or aqd:D1816_21385

8. 3-oxo-5,6-dehydrosuberyl-CoA thiolase (rxn38535_c), EC 2.3.1.16
   CoA + (5Z)-7-carboxy-3-oxohept-5-enoyl-CoA <=> 5-Carboxy-2-pentenoyl-CoA + Acetyl-CoA  (cytosol)
   Genes: chrz:CO230_09875

9. Succinyl-CoA:acetyl-CoA C-acyltransferase (rxn00598_c), EC 2.3.1.-, 2.3.1.16, 2.3.1.174
   Acetyl-CoA + Succinyl-CoA <=> 3-Oxoadipyl-CoA + CoA  (cytosol)
   Genes: chrs:EAG08_00010 or ctak:4412677_00788

10. 3-Hydroxyadipyl-Coa Dehydrogenase (rxn37809_c), EC 1.1.1.157, 1.1.1.35
   (3S)-3-Hydroxyadipyl-CoA + NAD <=> 3-Oxoadipyl-CoA + NADH + H+  (cytosol)
   Genes: cnr:EB819_03600 or mos:AXE82_04700 or ctak:4412677_00646 or cben:EG339_23085 or chrz:CO230_09885

11. 2-phenylacetamide amidohydrolase (rxn32389_c), EC 3.5.1.4
   2-Phenylacetamide + H2O + H+ <=> NH3 + PACT  (cytosol)
   Genes: lagg:B0E33_10030

12. Phenylacetate-Coa Ligase (rxn30045_c), EC 6.2.1.30
   CoA + PACT + ATP => PPi + AMP + 2 H+ + Phenylacetyl-CoA  (cytosol)
   Genes: ome:OLMES_2102 or dwd:DSCW_47150 or dba:Dbac_1405

13. Phenylacetyl-Coa:Oxygen Oxidoreductase (1,2-Epoxidizing) (rxn16679_c), EC 1.14.13.149
   Phenylacetyl-CoA + NADPH + O2 + H+ => 2-(1,2-Epoxy-1,2-dihydrophenyl)acetyl-CoA + H2O + NADP  (cytosol)
   Genes: fba:FIC_02217 or chrz:CO230_06970 or fba:FIC_02284 or fba:FIC_02216 or fba:FIC_02218 or fba:FIC_02286

14. phenylacetyl-CoA:quinone oxidoreductase (rxn04999_c), EC 1.17.5.1
   2 Chinone + H2O + Phenylacetyl-CoA <=> Phenylglyoxylyl-CoA + 2 Quinol  (cytosol)
   Genes: azo:azo1947

15. phenylglyoxylyl-CoA hydrolase (rxn05047_c), EC 3.1.2.25
   H2O + Phenylglyoxylyl-CoA => Benzoylformate + CoA + H+  (cytosol)
   Genes: azo:azo1947

16. R09840 (rxn16681_c), EC 3.1.2.-
   H2O + Phenylacetyl-CoA => 2-phenylacetate + CoA + H+  (cytosol)
   Genes: fba:FIC_02223

17. 2-(1,2-Epoxy-1,2-Dihydrophenyl)Acetyl-Coa Isomerase (rxn16678_c), EC 5.3.3.18
   2-Oxepin-2(3H)-ylideneacetyl-CoA => 2-(1,2-Epoxy-1,2-dihydrophenyl)acetyl-CoA  (cytosol)
   Genes: chrz:CO230_09875